EMBL GEMs Halarsenatibacter silvermanii SLAS 1: Pyruvate metabolism
Organism: Halarsenatibacter silvermanii SLAS 1
7 reactions and 7 genes.
The model file names no subsystems; reactions are grouped by the subsystem or pathway that their identifiers have in BiGG, VMH, KEGG or MetaCyc, so a group may be only a fragment of its pathway.

- Acetate + ATP ⇌ Acetyl phosphate + ADP in the cytosol. Acetate kinase (EC 2.7.2.15), encoded by WP_089760186.1.
- Acetyl-CoA + Phosphate ⇌ Acetyl phosphate + CoA in the cytosol. Phosphotransacetylase (EC 2.3.1.8), encoded by WP_089760184.1 or WP_089760527.1.
- Acetate + ATP + CoA → Acetyl-CoA + AMP + Diphosphate in the cytosol. Acetyl-CoA synthetase (EC 6.2.1.1), encoded by WP_089758210.1.
- Acetol + H+ + NADPH → (S)-Propane-1,2-diol + NADP+ in the cytosol. Aldose reductase (acetol), no gene assigned.
- L-Lactate ⇌ D-Lactate in the cytosol. Lactate racemase (EC 5.1.2.1), encoded by WP_089759545.1.
- Acetaldehyde + H+ + NADH → Ethanol + NAD+ in the cytosol. Alcohol dehydrogenase  reverse rxn  acetaldehyde   ethanol (EC 1.1.1.71), encoded by WP_089759864.1.
- Ethanol + NAD+ ⇌ Acetaldehyde + H+ + NADH in the cytosol. Alcohol dehydrogenase (ethanol) (EC 1.1.1.71), encoded by WP_089759864.1 or WP_089760658.1.